Organism: Homo sapiens

Components:
1. DDR1 (Epithelial discoidin domain-containing receptor 1, UniProt Q08345)
2. TMEM200A (Transmembrane protein 200A, UniProt Q86VY9)
3. BET1L (BET1-like protein, UniProt Q9NYM9)
4. PCDHGA6 (Protocadherin gamma-A6, UniProt Q9Y5G7)
5. FHOD1 (FH1/FH2 domain-containing protein 1, UniProt Q9Y613)

hu.MAP: huMAP3_09203.1
Evidence: machine learning method evidence used in automatic assertion (ECO:0008004)

Complex: Predicted complex BET1L-DDR1-FHOD1-PCDHGA6 and others
Complex Portal accession: CPX-23625